Organism: Fulvimarina endophytica. Proteins placed by automatic annotation (unreviewed entries).

Sub-pathway: GMP from XMP (L-Gln route)
Step 1 of 1: GMP synthase (glutamine-hydrolyzing) (EC 6.3.5.2). Genes: guaA (DYI37_11055, A0A371X2V0)
  XMP + L-glutamine + ATP + H2O = GMP + L-glutamate + AMP + diphosphate + 2 H(+) [RHEA:11680]

Pathway: GMP biosynthesis (purine metabolism) in Fulvimarina endophytica.
